Protein lipoylation via exogenous pathway in Streptococcus hyointestinalis

Class: Protein modification. Proteins placed by automatic annotation (unreviewed entries).

Sub-pathway: protein N(6)-(lipoyl)lysine from lipoate
Step 1 of 2: lipoate--protein ligase (EC 6.3.1.20). Genes: lplJ (NCTC12224_01363, A0A380K905)
  L-lysyl-[lipoyl-carrier protein] + (R)-lipoate + ATP = N(6)-[(R)-lipoyl]-L-lysyl-[lipoyl-carrier protein] + AMP + diphosphate + H(+) [RHEA:49288]
